Organism: Ostreococcus lucimarinus
Source: MapMan bin assignment (Mercator4 X4, Ensembl Plants 39)

CstF77/Rna14 component (1):
OSTLU_42368

MapMan bin: RNA processing > RNA 3'-end polyadenylation > Cleavage Stimulatory Factor (CstF) complex
Identifier: 16.2.4
Parent bin: RNA processing > RNA 3'-end polyadenylation
Child terms with annotated genes: RNA processing > RNA 3'-end polyadenylation > Cleavage Stimulatory Factor (CstF) complex > CstF77/Rna14 component (1)
